Organism: Eragrostis curvula
Source: MapMan bin assignment (PLAZA 5.0)

Subgroup 1 (2):
EJB05_28564, EJB05_35530

Subgroup 2 (14):
EJB05_42035, EJB05_57038, EJB05_54325, EJB05_42047, EJB05_25237, EJB05_25228, EJB05_11660, EJB05_11460, EJB05_25485, EJB05_24689, EJB05_55379, EJB05_40719, EJB05_29240, EJB05_23093

Subgroup 3 (3):
EJB05_13527, EJB05_02660, EJB05_13589

MapMan bin: Protein modification > phosphorylation > TKL protein kinase superfamily > LRR-X protein kinase families
Identifier: 18.4.1.10
Parent bin: Protein modification > phosphorylation > TKL protein kinase superfamily
Child terms with annotated genes: Protein modification > phosphorylation > TKL protein kinase superfamily > LRR-X protein kinase families > protein kinase (LRR-Xa) (2); Protein modification > phosphorylation > TKL protein kinase superfamily > LRR-X protein kinase families > protein kinase (LRR-Xb) (14); Protein modification > phosphorylation > TKL protein kinase superfamily > LRR-X protein kinase families > protein kinase (LRR-Xc) (3)
